A KEGG organism pathway
Organism: Acaryochloris sp. 'Moss Beach' (Prokaryotes > Bacteria > Cyanobacteriota > Acaryochloris)
Genes are placed on KEGG's reference pathway by orthology. The organism may not use every step.

Reactions:
- L-Kynurenine => 3-Hydroxy-L-kynurenine. L-Kynurenine + Oxygen + NADPH + H+ <=> 3-Hydroxy-L-kynurenine + NADP+ + H2O (R01960, EC 1.14.13.9). Catalysed by kynurenine 3-monooxygenase: HRE53_02080, HRE53_09450.
- 3-Hydroxyanthranilate => Cinnavalininate. 2 3-Hydroxyanthranilate + 4 Oxygen <=> Cinnavalininate + 2 Superoxide + 2 Hydrogen peroxide + 2 H+ (R02670, EC 1.11.1.21). Catalysed by catalase-peroxidase: katG (HRE53_15315).
- Indole-3-acetaldehyde => Indole-3-acetate. Indole-3-acetaldehyde + NAD+ + H2O <=> Indole-3-acetate + NADH + H+ (R02678, EC 1.2.1.3). Catalysed by aldehyde dehydrogenase (NAD+): HRE53_12515.
- 3-Indoleacetonitrile => Indole-3-acetate. 3-Indoleacetonitrile + 2 H2O <=> Indole-3-acetate + Ammonia (R03093, EC 3.5.5.1). Catalysed by nitrilase: HRE53_08825.
- 3-Indoleacetonitrile => (Indol-3-yl)acetamide. (Indol-3-yl)acetamide <=> 3-Indoleacetonitrile + H2O (R04020, EC 4.2.1.84). Catalysed by nitrile hydratase subunit alpha: nthA (HRE53_04460).
- 2-Oxoadipate => Glutaryl-CoA. 2-Oxoadipate + CoA + NAD+ <=> Glutaryl-CoA + CO2 + NADH + H+ (R01933, EC 1.2.1.-). Catalysed by dihydrolipoyl dehydrogenase: lpdA (HRE53_18185).
- 5-Hydroxyindoleacetaldehyde => 5-Hydroxyindoleacetate. 5-Hydroxyindoleacetaldehyde + NAD+ + H2O <=> 5-Hydroxyindoleacetate + H+ + NADH (R04903, EC 1.2.1.3). Catalysed by aldehyde dehydrogenase (NAD+): HRE53_12515.

The pathway described above: Tryptophan metabolism - Acaryochloris sp. 'Moss Beach'
KEGG pathway acam00380
Class: Metabolism > Amino acid metabolism
